Organism: Helianthus annuus
Source: MapMan bin assignment (PLAZA 5.0)

Component eIF3a (2):
HanXRQChr14g0452151, HanXRQChr09g0247971

Component eIF3j (4):
HanXRQChr14g0432091, HanXRQChr04g0109401, HanXRQChr17g0547371, HanXRQChr17g0547381

Component eIF3k (1):
HanXRQChr10g0319821

Component eIF3l (3):
HanXRQChr06g0165631, HanXRQChr06g0165701, HanXRQChr08g0236271

Component eIF3m (2):
HanXRQChr17g0546121, HanXRQChr15g0472411

Component eIF3b (3):
HanXRQChr03g0088081 HanXRQChr11g0341881 HanXRQChr11g0352181

Component eIF3c (4):
HanXRQChr10g0309871, HanXRQChr12g0358791, HanXRQChr12g0355961, HanXRQChr12g0355981

Component eIF3d (2):
HanXRQChr01g0003861, HanXRQChr16g0516221

Component eIF3e (2):
HanXRQChr09g0258441, HanXRQChr08g0229101

Component eIF3f (2):
HanXRQChr07g0202471, HanXRQChr14g0460011

Component eIF3g (3):
HanXRQChr03g0064031, HanXRQChr04g0122891, HanXRQChr15g0496481

Component eIF3h (1):
HanXRQChr10g0290061

Component eIF3i (2):
HanXRQChr05g0150981, HanXRQChr09g0266861

MapMan bin: Protein biosynthesis > translation initiation > Pre-Initiation Complex (PIC) module > eIF3 mRNA-to-PIC binding complex
Identifier: 17.4.1.3
Parent bin: Protein biosynthesis > translation initiation > Pre-Initiation Complex (PIC) module
Child terms with annotated genes: Protein biosynthesis > translation initiation > Pre-Initiation Complex (PIC) module > eIF3 mRNA-to-PIC binding complex > component eIF3a (2); Protein biosynthesis > translation initiation > Pre-Initiation Complex (PIC) module > eIF3 mRNA-to-PIC binding complex > component eIF3j (4); Protein biosynthesis > translation initiation > Pre-Initiation Complex (PIC) module > eIF3 mRNA-to-PIC binding complex > component eIF3k (1); Protein biosynthesis > translation initiation > Pre-Initiation Complex (PIC) module > eIF3 mRNA-to-PIC binding complex > component eIF3l (3); Protein biosynthesis > translation initiation > Pre-Initiation Complex (PIC) module > eIF3 mRNA-to-PIC binding complex > component eIF3m (2); Protein biosynthesis > translation initiation > Pre-Initiation Complex (PIC) module > eIF3 mRNA-to-PIC binding complex > component eIF3b (3); Protein biosynthesis > translation initiation > Pre-Initiation Complex (PIC) module > eIF3 mRNA-to-PIC binding complex > component eIF3c (4); Protein biosynthesis > translation initiation > Pre-Initiation Complex (PIC) module > eIF3 mRNA-to-PIC binding complex > component eIF3d (2); Protein biosynthesis > translation initiation > Pre-Initiation Complex (PIC) module > eIF3 mRNA-to-PIC binding complex > component eIF3e (2); Protein biosynthesis > translation initiation > Pre-Initiation Complex (PIC) module > eIF3 mRNA-to-PIC binding complex > component eIF3f (2); Protein biosynthesis > translation initiation > Pre-Initiation Complex (PIC) module > eIF3 mRNA-to-PIC binding complex > component eIF3g (3); Protein biosynthesis > translation initiation > Pre-Initiation Complex (PIC) module > eIF3 mRNA-to-PIC binding complex > component eIF3h (1); Protein biosynthesis > translation initiation > Pre-Initiation Complex (PIC) module > eIF3 mRNA-to-PIC binding complex > component eIF3i (2)
